# Protein homeostasis > ubiquitin-proteasome system > membrane-associated protein degradation > ER-associated protein degradation (ERAD) > delivery to proteasome > ubiquitin-proteasome shuttle factor (NUB1)

Organism: Oryza sativa Japonica Group
Source: MapMan bin assignment (MapMan store resource 541)

Genes assigned to this bin (1):
- LOC4337186 (uncharacterized LOC4337186)

Identifier: 19.2.4.2.4.4
Parent bin: Protein homeostasis > ubiquitin-proteasome system > membrane-associated protein degradation > ER-associated protein degradation (ERAD) > delivery to proteasome
